Organism: Ananas comosus
Source: PineappleCyc enzyme list, placed on PMN pathways by enzyme name (computationally predicted pathway/genome database)

Reactions in order:
1. 2 H2O + UTP => 2 H+ + 2 phosphate + UMP (EC 3.6.1.5)
   no enzyme is linked to this step in the database
2. UMP + H2O => uridine + phosphate (EC 3.1.3.5)
   no enzyme is linked to this step in the database
3. 2 H2O + CTP => 2 H+ + 2 phosphate + CMP (EC 3.6.1.5)
   no enzyme is linked to this step in the database
4. CMP + H2O => cytidine + phosphate (EC 3.1.3.91, 3.1.3.5)
   enzyme: CMP phosphatase, encoded by Aco002205
5. ATP + UTP + L-glutamine + H2O => 2 H+ + ADP + phosphate + CTP + L-glutamate (EC 6.3.4.2)
   enzyme: CTP synthetase, encoded by Aco027182, Aco016592, Aco005497, Aco013728, Aco004365

Genes (6): Aco002205, Aco027182, Aco016592, Aco005497, Aco013728, Aco004365

Pathway name: UTP and CTP dephosphorylation I

Identifier: PWY-7185
Synonyms: pyrimidine nucleotides dephosphorylation
Pathway class: UTP and CTP Dephosphorylation
Linked pathways: UTP -> superpathway of pyrimidine ribonucleotides de novo biosynthesis
Evidence in the reference record: computational

Summary (from the reference record of this pathway):
General Background The de novo pathway of pyrimidine nucleotide synthesis produces only the uridine ribonucleotide UMP. All other ribo- and deoxyribonucleotides have to be derived from that nucleotide. Neither UMP nor UDP can be directly converted to CMP or CDP, respectively. The only uridine-based nucleotide that can be converted to a cytidine-based nucleotide is the triphosphate form UTP. Thus the conversion of uridine-based nucleotides to cytidine-based nucleotides involves the phosphorylation of the de novo-synthesized UMP to UTP and its conversion to CTP (see UTP and CTP de novo biosynthesis). Since the mono- and diphosphate forms are essential for protein and lipid glycosylation reactions (for example, in compounds such as CDP-glycerol and CMP-3-deoxy-β-D-manno-octulosonate), nucleotide triphosphates need to be dephosphorylated to the mono- and diphosphate forms. There are many enzymes that catalyze phosphorylation, dephosphorylation, and amination of pyrimidine nucleotides, and these enzymes are often restricted to specific taxonomic groups. Thus, several pathway variants exist in MetaCyc to describe these transformations. About This Pathway This pathway is predicted to occur only in eukaryotes and thermophilic bacteria and archaea, since one of its key enzymes, EC 3.6.1.15, nucleoside-triphosphatase, is not present in mesophilic bacteria (note that in this pathway display, the reactions of this enzyme are actually labeled as [EC 3.6.1.5]). This enzyme removes the terminal phosphate group from nucleoside triphosphates, generating the corresponding diphophates. Even though the enzymes EC 6.3.4.2, CTP synthase (glutamine hydrolysing), CTP synthase, and EC 3.1.3.5, 5′-nucleotidase, 5′-nucleotidase, have not been studied in plants at this time, they are predicted to function in them [PMID 16669783].
